Organism: Arabidopsis thaliana
Source: MapMan bin assignment (PLAZA 5.0)

Genes assigned to this bin (5):
ETR1, EIN4, ERS2, ETR2, ERS1

MapMan bin: Phytohormone action > ethylene > perception and signal transduction > receptor protein (ETR/ERS)
Identifier: 11.5.2.1
Parent bin: Phytohormone action > ethylene > perception and signal transduction
